One subsystem of EMBL GEMs Chondromyces crocatus Cm c5, a genome-scale metabolic model of Chondromyces crocatus Cm c5: 79 reactions and 78 genes.
The model file names no subsystems; reactions are grouped by the subsystem or pathway that their identifiers have in BiGG, VMH, KEGG or MetaCyc, so a group may be only a fragment of its pathway.

1. 2hh24dd hydratase
   H2O + 2-Hydroxyhepta-2-4-dienedioate -> 2,4-Dihydroxyhept-2-enedioate  (cytosol)
   Genes: WP_082363614.1

2. 2,4-dihydroxyhept-2-ene-1,7-dioic acid aldolase, EC 4.1.2.52
   2,4-Dihydroxyhept-2-enedioate -> Pyruvate + Succinic semialdehyde  (cytosol)

3. 5-dehydro-D-gluconate reductase, EC 1.1.1.69
   5-Dehydro-D-gluconate + H+ + NADPH <-> D-Gluconate + NADP+  (cytosol)
   Genes: WP_050430956.1 or WP_050433893.1

4. Gluconokinase, EC 2.7.1.12
   ATP + D-Gluconate -> 6-Phospho-D-gluconate + ADP + H+  (cytosol)
   Genes: WP_050431546.1

5. N-acetylmuramate 6-phosphate hydrolase, EC 4.2.1.126
   N-acetylmuramate 6-phosphate + H2O -> N-Acetyl-D-glucosamine 6-phosphate + D-Lactate  (cytosol)

6. Alcohol dehydrogenase (methanol), EC 1.1.1.244
   Methanol + NAD+ <-> Formaldehyde + H+ + NADH  (cytosol)
   Genes: WP_050432824.1

7. Alcohol dehydrogenase (glycerol), EC 1.1.1.72
   D-Glyceraldehyde + H+ + NADH <-> Glycerol + NAD+  (cytosol)
   Genes: WP_050431613.1 or WP_050432824.1

8. Glycerol kinase, EC 2.7.1.30
   ATP + Glycerol -> ADP + Glycerol 3-phosphate + H+  (cytosol)
   Genes: WP_050429270.1

9. Glycerol-3-phosphate dehydrogenase (NADP), EC 1.1.1.94
   Glycerol 3-phosphate + NADP+ <-> Dihydroxyacetone phosphate + H+ + NADPH  (cytosol)
   Genes: WP_050429086.1 or WP_050432443.1 or WP_050434879.1

10. Alcohol dehydrogenase (butanol), EC 1.1.1, 1.1.1.-
   NAD+ + Butanol <-> Butanal + H+ + NADH  (cytosol)
   Genes: WP_050432824.1

11. Aldehyde dehydrogenase (butanal, NAD)
   Butanal + H2O + NAD+ -> Butyrate (n-C4:0) + 2 H+ + NADH  (cytosol)
   Genes: WP_082362260.1

12. Aldehyde dehydrogenase (propanal, NADP)
   H2O + NADP+ + Propanal -> 2 H+ + NADPH + Propionate (n-C3:0)  (cytosol)
   Genes: WP_050428987.1

13. Acetate-CoA ligase (ADP-forming), EC 6.2.1.13
   ATP + CoA + Propionate (n-C3:0) -> ADP + Phosphate + Propanoyl-CoA  (cytosol)
   Genes: WP_050429274.1

14. Propanoyl-CoA: succinate CoA-transferase, EC 2.8.3.1
   Propanoyl-CoA + Succinate -> Propionate (n-C3:0) + Succinyl-CoA  (cytosol)
   Genes: WP_050435069.1

15. Methylmalonyl-CoA mutase
   Succinyl-CoA -> (S)-Methylmalonyl-CoA  (cytosol)
   Genes: WP_050433016.1

16. Methylmalonyl-CoA epimerase, EC 5.1.99.1
   (R)-Methylmalonyl-CoA <-> (S)-Methylmalonyl-CoA  (cytosol)
   Genes: WP_050434773.1 or WP_050435996.1

17. Methylmalonyl-CoA mutase, EC 5.4.99.2
   Succinyl-CoA -> (R)-Methylmalonyl-CoA  (cytosol)
   Genes: WP_050433016.1 or (WP_050433014.1 and WP_082362812.1)

18. 3-oxoacid CoA-transferase (Succinyl-CoA: 3-methylbutanoate)
   Succinyl-CoA + 3-Methylbutanoic acid <-> Succinate + Isovaleryl-CoA  (cytosol)
   Genes: WP_050429685.1

19. 4-methyl-2-oxopentaoate dehydrogenase (ferredoxin)
   4-Methyl-2-oxopentanoate + CoA + Ferredoxin (oxidized form 4:2) <-> CO2 + H+ + Isovaleryl-CoA + Ferredoxin (reduced form 4:2)  (cytosol)

20. 3-methyl-2-oxopentanoate dehydrogenase (ferredoxin)
   (S)-3-Methyl-2-oxopentanoate + CoA + Ferredoxin (oxidized form 4:2) <-> CO2 + H+ + 2-Methylbutanoyl-CoA + Ferredoxin (reduced form 4:2)  (cytosol)

21. Allantoate amidohydrolase, EC 3.5.3.9
   Allantoate + 2 H+ + 2 H2O -> CO2 + 2 Ammonium + (-)-Ureidoglycolate  (cytosol)

22. L-fucose isomerase, EC 5.3.1.3
   D Arabinose <-> D-Ribulose  (cytosol)
   Genes: WP_050431890.1

23. 3,5-cyclic-nucleotide phosphodiesterase
   H2O + Cyclic diguanosine monophosphate -> H+ + 5-Phosphoguanylyl(3->5)guanosine  (cytosol)
   Genes: WP_050428695.1 or WP_050429192.1 or WP_050429782.1 or WP_050430665.1 or WP_050432654.1 or WP_050433590.1 or WP_050434652.1 or WP_050435112.1 or WP_050436357.1

24. D(-)-tartrate dehydratase, EC 4.2.1.81
   D-tartrate -> H2O + Oxaloacetate  (cytosol)
   Genes: WP_050428574.1 or WP_050435113.1

25. A-galactosidase (melibiose), EC 3.2.1.22
   H2O + Melibiose -> D-Galactose + D-Glucose  (cytosol)
   Genes: WP_082362685.1 or WP_082362886.1

26. Galactokinase, EC 2.7.1.6
   ATP + D-Galactose <-> ADP + Alpha-D-Galactose 1-phosphate + H+  (cytosol)

27. Hexokinase (D-mannose:ATP), EC 2.7.1.7
   ATP + D-Mannose -> ADP + H+ + D-Mannose 6-phosphate  (cytosol)
   Genes: WP_082362352.1

28. Mannose-6-phosphate isomerase, EC 5.3.1.8
   D-Mannose 6-phosphate <-> D-Fructose 6-phosphate  (cytosol)
   Genes: WP_050431214.1

29. Phosphomannomutase, EC 5.4.2.8
   D-Mannose 1-phosphate <-> D-Mannose 6-phosphate  (cytosol)
   Genes: WP_050429239.1 or WP_050431098.1 or WP_050431214.1

30. Hydroxypyruvate reductase (NADH), EC 1.1.1.81
   H+ + Hydroxypyruvate + NADH -> (R)-Glycerate + NAD+  (cytosol)
   Genes: WP_050430935.1

31. Ketoinositol reductase
   Myo-Inositol + NADP+ <-> H+ + NADPH + 2-Inosose  (cytosol)
   Genes: WP_050428544.1 or WP_082363330.1

32. Lactaldehyde dehydrogenase, EC 1.2.1.22
   H2O + L-Lactaldehyde + NAD+ -> 2 H+ + L-Lactate + NADH  (cytosol)
   Genes: WP_050428987.1 or WP_050431613.1 or WP_082362260.1

33. Lacaldehyde reductase (S-propane-1,2-diol forming), EC 1.1.1.77
   H+ + L-Lactaldehyde + NADH <-> (S)-Propane-1,2-diol + NAD+  (cytosol)

34. Malate decarboxylating oxidoreductase (decarboxylating), EC 1.1.1.83
   D-Malate + NAD+ -> CO2 + NADH + Pyruvate  (cytosol)

35. 2-methylcitrate dehydratase, EC 4.2.1.79
   2-Methylcitrate -> Cis-2-Methylaconitate + H2O  (cytosol)

36. 2-methylisocitrate dehydratase, EC 4.2.1.99
   Cis-2-Methylaconitate + H2O <-> Methylisocitrate  (cytosol)
   Genes: WP_050428928.1 or WP_050436117.1

37. Phenylacetate-CoA ligase, EC 6.2.1.30
   ATP + CoA + Phenylacetic acid -> AMP + Phenylacetyl-CoA + Diphosphate  (cytosol)
   Genes: WP_050428595.1 or WP_050435797.1

38. Ring 1,2-phenylacetyl-CoA epoxidase (NADPH)
   H+ + NADPH + O2 + Phenylacetyl-CoA -> H2O + NADP+ + Ring 1,2-epoxyphenylacetyl-CoA  (cytosol)

39. Ring 1,2-epoxyphenylacetyl-CoA isomerase (oxepin-CoA forming)
   Ring 1,2-epoxyphenylacetyl-CoA <-> 2-oxepin-2(3H)-ylideneacetyl-CoA  (cytosol)
   Genes: WP_050431210.1

40. Oxepin-CoA hydrolase/ 3-oxo-5,6-dehydrosuberyl-CoA semialdehyde dehydrogenase (NADP+)
   2-oxepin-2(3H)-ylideneacetyl-CoA + 2 H2O + NADP+ -> 3-oxo-5,6-dehydrosuberyl-CoA + 2 H+ + NADPH  (cytosol)
   Genes: WP_050430651.1

41. 3-oxo-5,6-dehydrosuberyl-CoA thiolase, EC 2.3.1.223
   3-oxo-5,6-dehydrosuberyl-CoA + CoA -> 2,3-dehydroadipyl-CoA + Acetyl-CoA  (cytosol)
   Genes: WP_050429735.1 and WP_050431210.1

42. 2,3-dehydroadipyl-CoA hydratase, EC 4.2.1.17
   2,3-dehydroadipyl-CoA + H2O <-> (3S)-3-Hydroxyadipyl-CoA  (cytosol)
   Genes: WP_050428563.1 or WP_050434709.1 or WP_050436308.1

43. 3-hydroxyadipyl-CoA dehydrogenase (NAD+), EC 1.1.1.35
   (3S)-3-Hydroxyadipyl-CoA + NAD+ <-> H+ + NADH + 3-Oxoadipyl-CoA  (cytosol)

44. Phosphoglycolate phosphatase, EC 3.1.3.18
   2-Phosphoglycolate + H2O -> Glycolate + Phosphate  (cytosol)
   Genes: WP_050429087.1 or WP_050429354.1

45. Glycolate oxidase
   Glycolate + Ubiquinone-8 -> Glyoxylate + Ubiquinol-8  (cytosol)
   Genes: WP_050434527.1

46. Glycolate oxidase
   Glycolate + Menaquinone 8 -> Glyoxylate + Menaquinol 8  (cytosol)
   Genes: WP_050434527.1

47. Glycolate oxidase
   2-Demethylmenaquinone 8 + Glycolate -> 2-Demethylmenaquinol 8 + Glyoxylate  (cytosol)
   Genes: WP_050434527.1

48. Phosphoglucomutase, EC 5.4.2.5
   D-Glucose 1-phosphate <-> D-Glucose 6-phosphate  (cytosol)
   Genes: WP_050429683.1 or WP_050430239.1 or WP_050432252.1 or WP_050433770.1 or WP_082362649.1

49. Alpha,alpha-trehalose-phosphate synthase (UDP-forming), EC 2.4.1.15
   D-Glucose 6-phosphate + UDPglucose -> H+ + Alpha,alpha'-Trehalose 6-phosphate + UDP  (cytosol)
   Genes: WP_050433797.1

50. Trehalose-6-phosphate hydrolase, EC 3.2.1.93
   H2O + Alpha,alpha'-Trehalose 6-phosphate -> D-Glucose 6-phosphate + D-Glucose  (cytosol)
   Genes: WP_082362744.1

51. Phosphopentomutase, EC 5.4.2, 5.4.2.2, 5.4.2.7
   Alpha-D-Ribose 1-phosphate <-> Alpha-D-Ribose 5-phosphate  (cytosol)
   Genes: WP_050431098.1

52. Phosphopentomutase 2 (deoxyribose), EC 5.4.2.7
   2-Deoxy-D-ribose 1-phosphate <-> 2-Deoxy-D-ribose 5-phosphate  (cytosol)

53. Deoxyribose-phosphate aldolase, EC 4.1.2.4
   2-Deoxy-D-ribose 5-phosphate -> Acetaldehyde + Glyceraldehyde 3-phosphate  (cytosol)
   Genes: WP_050431056.1

54. Aldehyde dehydrogenase (acetaldehyde, NAD), EC 1.2.1.5
   Acetaldehyde + H2O + NAD+ -> Acetate + 2 H+ + NADH  (cytosol)
   Genes: WP_050428987.1 or WP_050430024.1 or WP_050433457.1 or WP_050434536.1 or WP_082362260.1

55. Aldehyde dehydrogenase (acetaldehyde, NADP), EC 1.2.1.5
   Acetaldehyde + H2O + NADP+ -> Acetate + 2 H+ + NADPH  (cytosol)
   Genes: WP_050428987.1

56. Ribokinase, EC 2.7.1.15
   ATP + D-Ribose -> ADP + H+ + Alpha-D-Ribose 5-phosphate  (cytosol)
   Genes: WP_082363015.1

57. Sucrose hydrolyzing enzyme, EC 3.2.1.48
   H2O + Sucrose -> D-Fructose + D-Glucose  (cytosol)
   Genes: WP_082362744.1

58. Hexokinase (D-fructose:ATP), EC 2.7.1.4
   ATP + D-Fructose -> ADP + D-Fructose 6-phosphate + H+  (cytosol)
   Genes: WP_082362352.1

59. UDPglucose 4-epimerase, EC 5.1.3.2
   UDPglucose <-> UDPgalactose  (cytosol)
   Genes: WP_050429811.1 or WP_050430099.1 or WP_050432495.1 or WP_050432723.1 or WP_050432894.1 or WP_050436029.1

60. Xylose isomerase, EC 5.3.1.5
   D-Xylose <-> D-Xylulose  (cytosol)

61. Xylulokinase, EC 2.7.1.17
   ATP + D-Xylulose -> ADP + H+ + D-Xylulose 5-phosphate  (cytosol)
   Genes: WP_050432442.1

62. Amylomaltase (maltotriose), EC 2.4.1.25
   Maltose + Maltotriose -> D-Glucose + Maltotetraose  (cytosol)
   Genes: WP_050433866.1

63. Amylomaltase (maltotetraose), EC 2.4.1.25
   Maltose + Maltotetraose -> D-Glucose + Maltopentaose  (cytosol)
   Genes: WP_050433866.1

64. Amylomaltase (maltopentaose), EC 2.4.1.25
   Maltose + Maltopentaose -> D-Glucose + Maltohexaose  (cytosol)
   Genes: WP_050433866.1

65. Amylomaltase (maltohexaose), EC 2.4.1.25
   Maltose + Maltohexaose -> D-Glucose + Maltoheptaose  (cytosol)
   Genes: WP_050433866.1

66. Maltodextrin glucosidase (maltoheptaose), EC 3.2.1.20
   H2O + Maltoheptaose -> D-Glucose + Maltohexaose  (cytosol)
   Genes: WP_082362685.1 or WP_082362744.1 or WP_082362886.1

67. Maltodextrin glucosidase (maltohexaose), EC 3.2.1.20
   H2O + Maltohexaose -> D-Glucose + Maltopentaose  (cytosol)
   Genes: WP_082362685.1 or WP_082362744.1 or WP_082362886.1

68. Maltodextrin glucosidase (maltopentaose), EC 3.2.1.74
   H2O + Maltopentaose -> D-Glucose + Maltotetraose  (cytosol)
   Genes: WP_082362685.1 or WP_082362744.1 or WP_082362886.1

69. Maltodextrin glucosidase (maltotetraose)
   H2O + Maltotetraose -> D-Glucose + Maltotriose  (cytosol)
   Genes: WP_050428875.1 or WP_082362685.1 or WP_082362744.1 or WP_082362886.1

70. Maltodextrin glucosidase (maltotriose), EC 3.2.1.20
   H2O + Maltotriose -> D-Glucose + Maltose  (cytosol)
   Genes: WP_050428875.1 or WP_082362685.1 or WP_082362744.1 or WP_082362886.1

71. Maltose trehalose isomerase, EC 5.4.99.16
   Trehalose <-> Maltose  (cytosol)
   Genes: WP_050429651.1 or WP_082362685.1

72. Maltooligosyltrehalose synthase (maltotetraose)
   Maltotetraose -> Maltosyltrehalose  (cytosol)
   Genes: WP_082362944.1

73. Maltooligosyltrehalose trehalohydrolase (maltosyltrehalose)
   H2O + Maltosyltrehalose -> Maltose + Trehalose  (cytosol)
   Genes: WP_050433715.1

74. Maltooligosyltrehalose synthase (maltopentaose)
   Maltopentaose -> Maltotriosyltrehalose  (cytosol)
   Genes: WP_082362944.1

75. Maltooligosyltrehalose trehalohydrolase (maltotriosyltrehalose)
   H2O + Maltotriosyltrehalose -> Maltotriose + Trehalose  (cytosol)
   Genes: WP_050433715.1

76. Maltooligosyltrehalose synthase (maltohexaose)
   Maltohexaose -> Maltotetraosyltrehalose  (cytosol)
   Genes: WP_082362944.1

77. Maltooligosyltrehalose trehalohydrolase (maltotetraosyltrehalose)
   H2O + Maltotetraosyltrehalose -> Maltotetraose + Trehalose  (cytosol)
   Genes: WP_050433715.1

78. Maltooligosyltrehalose synthase (maltoheptaose)
   Maltoheptaose -> Maltopentaosyltrehalose  (cytosol)
   Genes: WP_082362944.1

79. Maltooligosyltrehalose trehalohydrolase (maltopentaosyltrehalose)
   H2O + Maltopentaosyltrehalose -> Maltopentaose + Trehalose  (cytosol)
   Genes: WP_050433715.1

Subsystem: Alternate Carbon Metabolism